A KEGG organism pathway
Organism: Cuculus canorus (common cuckoo) (Eukaryotes > Animals > Birds > other Neoaves)
The steps and any description are KEGG's general ones. This genome's genes are matched to them by orthology.
Only part of this genome's gene assignments is listed here.

[Reaction sequence 1]
Step 1: D-Glucose 1-phosphate => UDP-glucose. UTP + D-Glucose 1-phosphate <=> Diphosphate + UDP-glucose (R00289, EC 2.7.7.9). Catalysed by UTP--glucose-1-phosphate uridylyltransferase: UGP2 (104055407).
Step 2: UDP-glucose => UDP-glucuronate. UDP-glucose + H2O + 2 NAD+ <=> UDP-glucuronate + 2 NADH + 2 H+ (R00286, EC 1.1.1.22). Catalysed by UDPglucose 6-dehydrogenase: UGDH (104064262).
Step 3: UDP-glucuronate <=> beta-D-Glucuronoside. UDP-glucuronate + ROH <=> UDP + beta-D-Glucuronoside (R01383, EC 2.4.1.17). Catalysed by glucuronosyltransferase: 104059592, 104059593, 104059595, 104059596, 104059597, 104059598, 104059600, 104064696.
Step 4: beta-D-Glucuronoside => D-Glucuronate. H2O + beta-D-Glucuronoside <=> D-Glucuronate + Alcohol (R01478, EC 3.2.1.31). Catalysed by beta-glucuronidase: GUSB (104057340); klotho: KL (104064240).
Step 5: D-Glucuronate <=> L-Gulonate. L-Gulonate + NADP+ <=> D-Glucuronate + NADPH + H+ (R01481, EC 1.1.1.2). Catalysed by alcohol dehydrogenase (NADP+): AKR1A1 (104060208).
Step 6: L-Gulonate <=> L-Gulono-1,4-lactone. L-Gulono-1,4-lactone + H2O <=> L-Gulonate (R02933, EC 3.1.1.17). Catalysed by gluconolactonase: RGN (104063714), 104063715.
Step 7: L-Gulono-1,4-lactone => Ascorbate. L-Gulono-1,4-lactone + Oxygen <=> L-xylo-Hexulonolactone + Hydrogen peroxide (R03184, EC 1.1.3.8). Catalysed by L-gulonolactone oxidase: 104061814. Then: Ascorbate <=> L-xylo-Hexulonolactone (R00647). Non-enzymatic. Alternatively: L-Gulono-1,4-lactone + Oxygen <=> Ascorbate + Hydrogen peroxide (R10053, EC 1.1.3.8). Catalysed by L-gulonolactone oxidase: 104061814.

[Further reactions]
- UDP-glucuronate => D-Glucuronate. UDP-glucuronate + H2O <=> UDP + D-Glucuronate (R08615, EC 2.4.1.17). Catalysed by glucuronosyltransferase: 104059592, 104059593, 104059595, 104059596, 104059597, 104059598, 104059600, 104064696.
- D-Glucuronolactone <=> D-Glucarate. D-Glucuronolactone + NAD+ + 2 H2O <=> D-Glucarate + NADH + H+ (R02957, EC 1.2.1.3). Catalysed by aldehyde dehydrogenase (NAD+): ALDH3A2 (104057160), ALDH2 (104058808); aldehyde dehydrogenase family 9 member A1: ALDH9A1 (104058350); aldehyde dehydrogenase family 7 member A1: ALDH7A1 (104056281).
- 2,5-Dioxopentanoate <=> 2-Oxoglutarate. 2,5-Dioxopentanoate + NADP+ + H2O <=> 2-Oxoglutarate + NADPH + H+ (R00264, EC 1.2.1.3). Catalysed by aldehyde dehydrogenase (NAD+): ALDH3A2, ALDH2.

This pathway is Ascorbate and aldarate metabolism - Cuculus canorus (common cuckoo).
KEGG pathway cuca00053
Class: Metabolism > Carbohydrate metabolism

[Modules complete in this genome]
- Ascorbate biosynthesis, animals, glucose-1P => ascorbate (M00129)
